Organism: Petunia axillaris
Source: MapMan bin assignment (PLAZA 5.0)

Genes assigned to this bin (2):
- Peaxi162Scf00057g00420
- Peaxi162Scf00064g00333

MapMan bin: Protein modification > glycosylation > O-linked glycosylation > hydroxyproline O-linked glycosylation > arabinosyltransferase (RRA)
Identifier: 18.1.2.1.4
Parent bin: Protein modification > glycosylation > O-linked glycosylation > hydroxyproline O-linked glycosylation
